DNA damage response > DNA repair polymerase activities
Daucus carota, MapMan bin assignment (PLAZA 5.0)

Identifier: 14.2
Parent bin: DNA damage response
Child terms with annotated genes: DNA damage response > DNA repair polymerase activities > DNA polymerase eta (POLH) (1); DNA damage response > DNA repair polymerase activities > DNA polymerase theta (TEB) (1); DNA damage response > DNA repair polymerase activities > DNA polymerase kappa (POLK) (1); DNA damage response > DNA repair polymerase activities > DNA polymerase lambda (POLL) (1); DNA damage response > DNA repair polymerase activities > DNA polymerase (REV1) (1); DNA damage response > DNA repair polymerase activities > DNA polymerase zeta heterodimer (1)

DNA damage response > DNA repair polymerase activities > DNA polymerase eta (POLH) (1):
DCAR_007777

DNA damage response > DNA repair polymerase activities > DNA polymerase theta (TEB) (1):
- DCAR_000737

DNA damage response > DNA repair polymerase activities > DNA polymerase kappa (POLK) (1):
- DCAR_021953

DNA damage response > DNA repair polymerase activities > DNA polymerase lambda (POLL) (1):
DCAR_007103

DNA damage response > DNA repair polymerase activities > DNA polymerase (REV1) (1):
DCAR_029088

DNA damage response > DNA repair polymerase activities > DNA polymerase zeta heterodimer (1):
DCAR_001814
